One subsystem of EMBL GEMs Pacificibacter marinus DSM 25228, a genome-scale metabolic model of Pacificibacter marinus DSM 25228: 3 reactions and 4 genes.
The model file names no subsystems; reactions are grouped by the subsystem or pathway that their identifiers have in BiGG, VMH, KEGG or MetaCyc, so a group may be only a fragment of its pathway.

reaction | equation | compartment | EC | gene rule | PMID
Acyl-CoA dehydrogenase (butanoyl-CoA) | Crotonoyl-CoA + H+ + NADH -> Butanoyl-CoA + NAD+ | cytosol | 1.3.99.2 | WP_085848172.1 | -
Acyl-CoA dehydrogenase (hexanoyl-CoA) | H+ + Trans-Hex-2-enoyl-CoA + NADH -> Hexanoyl-CoA (n-C6:0CoA) + NAD+ | cytosol | 1.3.1.44 | WP_085848172.1 | -
Fatty acid  CoA ligase  tetradecanoate | ATP + CoA + Tetradecanoate (n-C14:0) -> AMP + Diphosphate + Tetradecanoyl-CoA (n-C14:0CoA) | cytosol | - | WP_085847021.1 or WP_085848414.1 or WP_085850770.1 | -

Subsystem: Fatty Acid Degradation